Organism: Frankia alni ACN14a. Proteins placed by automatic annotation (unreviewed entries).

Sub-pathway: (S)-dihydroorotate from bicarbonate
Step 1 of 3: carbamoyl-phosphate synthase (glutamine-hydrolyzing) (EC 6.3.5.5); glutaminase (EC 3.5.1.2). Genes: carA (FRAAL5235, Q0RF80), carA (FRAAL4684, Q0RGR0)
  hydrogencarbonate + L-glutamine + 2 ATP + H2O = carbamoyl phosphate + L-glutamate + 2 ADP + phosphate + 2 H(+) [RHEA:18633]
  L-glutamine + H2O = L-glutamate + NH4(+) [RHEA:15889]
Step 1 of 3: carbamoyl-phosphate synthase (glutamine-hydrolyzing) (EC 6.3.5.5); carbamoyl-phosphate synthase (ammonia) (EC 6.3.4.16). Genes: carB (FRAAL5234, Q0RF81), carB (FRAAL4683, Q0RGR1)
  hydrogencarbonate + L-glutamine + 2 ATP + H2O = carbamoyl phosphate + L-glutamate + 2 ADP + phosphate + 2 H(+) [RHEA:18633]
  hydrogencarbonate + NH4(+) + 2 ATP = carbamoyl phosphate + 2 ADP + phosphate + 2 H(+) [RHEA:18029]
Step 3 of 3: dihydroorotase (EC 3.5.2.3). Genes: pyrC (FRAAL5237, Q0RF78)
  (S)-dihydroorotate + H2O = N-carbamoyl-L-aspartate + H(+) [RHEA:24296]

Sub-pathway: UMP from orotate
Step 1 of 2: orotate phosphoribosyltransferase (EC 2.4.2.10). Genes: pyrE (FRAAL1055, Q0RRU5)
  orotidine 5'-phosphate + diphosphate = orotate + 5-phospho-alpha-D-ribose 1-diphosphate [RHEA:10380]
Step 2 of 2: orotidine-5'-phosphate decarboxylase (EC 4.1.1.23). Genes: pyrF (FRAAL5233, Q0RF82)
  orotidine 5'-phosphate + H(+) = UMP + CO2 [RHEA:11596]

Not placed at a step:
Other members. Genes: FRAAL1902 (Q0RPH9)

Pathway: UMP biosynthesis via de novo pathway (pyrimidine metabolism) in Frankia alni ACN14a.
